Organism: Lactuca sativa
Source: MapMan bin assignment (PLAZA 5.0)

Genes assigned to this bin (3):
- Lsat_1_v5_gn_7_75321
- Lsat_1_v5_gn_9_120700
- Lsat_1_v5_gn_9_120721

MapMan bin: Amino acid metabolism > biosynthesis > glutamate family > histidine > ATP phosphoribosyl transferase
Identifier: 4.1.1.2.2
Parent bin: Amino acid metabolism > biosynthesis > glutamate family > histidine
